MapMan bin: Photosynthesis > photophosphorylation > chlororespiration > NADH dehydrogenase-like (NDH) complex > assembly and maintenance > Cpn60 chaperonin heterodimer
Species: Prasinoderma coloniale
Database: MapMan bin assignment (PLAZA 5.0)
Identifier: 1.1.8.1.6.2
Parent bin: Photosynthesis > photophosphorylation > chlororespiration > NADH dehydrogenase-like (NDH) complex > assembly and maintenance
Child terms with annotated genes: Photosynthesis > photophosphorylation > chlororespiration > NADH dehydrogenase-like (NDH) complex > assembly and maintenance > Cpn60 chaperonin heterodimer > subunit alpha (1); Photosynthesis > photophosphorylation > chlororespiration > NADH dehydrogenase-like (NDH) complex > assembly and maintenance > Cpn60 chaperonin heterodimer > subunit beta (1)

Photosynthesis > photophosphorylation > chlororespiration > NADH dehydrogenase-like (NDH) complex > assembly and maintenance > Cpn60 chaperonin heterodimer > subunit alpha (1):
PRCOL_00006419

Photosynthesis > photophosphorylation > chlororespiration > NADH dehydrogenase-like (NDH) complex > assembly and maintenance > Cpn60 chaperonin heterodimer > subunit beta (1):
PRCOL_00006934
